L-phenylalanine degradation in Massilia eurypsychrophila

Class: Amino-acid degradation. Proteins placed by automatic annotation (unreviewed entries).

Sub-pathway: acetoacetate and fumarate from L-phenylalanine
Step 4 of 6: homogentisate 1,2-dioxygenase (EC 1.13.11.5). Genes: hmgA (CR105_17030, A0A2G8TCG7)
  homogentisate + O2 = 4-maleylacetoacetate + H(+) [RHEA:15449]

Not placed at a step:
Other members. Genes: fahA (CR105_17035, A0A2G8TDM4)
